Gluconeogenesis in Halorhodospira halophila SL1

Genome GCF_000015585.1 (Gammaproteobacteria); 4 of 6 orthologous groups present.

- PpsA, Phosphoenolpyruvate synthase/pyruvate phosphate dikinase (COG0574; EC 2.7.9.1;EC 2.7.9.2): HHAL_RS00315 (WP_011812877.1, 866 aa), HHAL_RS01140 (WP_011813037.1, 790 aa), HHAL_RS03945 (WP_244857317.1, 951 aa)
  pyruvate + phosphate + ATP = phosphoenolpyruvate + AMP + diphosphate + H(+); pyruvate + ATP + H2O = phosphoenolpyruvate + AMP + phosphate + 2 H(+)
- PckG, Phosphoenolpyruvate carboxykinase, GTP-dependent (COG1274; EC 4.1.1.32): HHAL_RS08425 (WP_011814459.1, 592 aa)
  oxaloacetate + GTP = phosphoenolpyruvate + GDP + CO2
- Fbp, Fructose-1,6-bisphosphatase (COG0158; EC 3.1.3.11): HHAL_RS11710 (WP_011815104.1, 338 aa)
  beta-D-fructose 1,6-bisphosphate + H2O = beta-D-fructose 6-phosphate + phosphate
- SuhB, Archaeal fructose-1,6-bisphosphatase (COG0483; EC 3.1.3.11): HHAL_RS09060 (WP_011814582.1, 269 aa)
  beta-D-fructose 1,6-bisphosphate + H2O = beta-D-fructose 6-phosphate + phosphate
Not found in this genome: PckA (COG1866), FbpC (COG3855)
